Pathway: bevacizumab pharmacodynamics pathway
Species: Chlorocebus sabaeus
Database: Rat Genome Database Pathway Ontology annotations
Description: The pathway of bevacizumab-target interaction and of the biochemical or physiological responses to drug. The drug is an inhibitor of VEGF and is used in the treatment of several types of cancers such as for instance renal cell carcinoma. VEGF is a target of hypoxia inducible factor pathway, which is constitutively active in the condition.  Genetic variations can result in changes in drug availability and can cause differences in the response of the organism to the drug.
Identifier: PW:0001122
Parent terms: is a bevacizumab drug pathway
Evidence codes: ISO sequence orthology

Genes annotated directly (3):
- FLT1 (fms related receptor tyrosine kinase 1): ISO from SMPDB
- KDR (kinase insert domain receptor): ISO from SMPDB
- VEGFA (vascular endothelial growth factor A): ISO from SMPDB
